EMBL GEMs bacterium JKG1: Reactions with no subsystem
Organism: bacterium JKG1
22 reactions and 15 genes.

reaction | equation | compartment | EC | gene rule | PMID
CPPPGOAN2_1: Oxygen Independent coproporphyrinogen-III oxidase | 2 S-Adenosyl-L-methionine + Coproporphyrinogen III + 2 NADPH + 2 Ferredoxin (oxidized form 4:2) → 2 CO2 + 2 5'-Deoxyadenosine + 2 H+ + 2 L-Methionine + 2 NADP+ + Protoporphyrinogen IX + 2 Ferredoxin (reduced form 4:2) | cytosol | - | WP_026370289.1 | -
Growth: Biomass reaction | 0.000215957 10-Formyltetrahydrofolate + 0.497466 L-Alanine + 0.000215957 S-Adenosyl-L-methionine + 0.286451 L-Arginine + 0.233442 L-Asparagine + 0.233442 L-Aspartate + 52.4155 ATP + 0.00504062 Calcium + 0.00504062 Chloride + 0.000557809 CoA + 9.68419e-05 Co2+ + 0.129292 CTP + 0.000686609 Cu2+ + 0.0886878 L-Cysteine + 0.0253397 DATP + 0.0261638 DCTP + 0.0261638 DGTP + 0.0253397 DTTP + 0.000215957 FAD + 0.00650293 Fe2+ + 0.00756142 Fe3+ + 0.254849 L-Glutamine + 0.254849 L-Glutamate + 0.59329 Glycine + 0.208303 GTP + 47.0666 H2O + 0.0917461 L-Histidine + 0.281354 L-Isoleucine + 0.189029 Potassium + 0.436303 L-Leucine + 0.332324 L-Lysine + 0.148832 L-Methionine + 0.00840103 Magnesium + 0.000215957 5,10-Methylenetetrahydrofolate + 0.000669178 Mn2+ + 9.68419e-05 Menaquinol 8 + 0.00177318 NAD+ + 0.000432883 NADP+ + 0.179414 L-Phenylalanine + 0.214074 L-Proline + 0.000215957 Pyridoxal 5'-phosphate + 0.000215957 Riboflavin + 0.208977 L-Serine + 0.004201 Sulfate + 0.000215957 5,6,7,8-Tetrahydrofolate + 0.000215957 Thiamine diphosphate + 0.245675 L-Threonine + 0.0550478 L-Tryptophan + 0.133541 L-Tyrosine + 0.0968419 Undecaprenyl-diphospho-N-acetylmuramoyl-(N-acetylglucosamine)-L-ala-D-glu-meso-2,6-diaminopimeloyl-D-ala-D-ala + 0.139553 UTP + 0.409798 L-Valine + 0.000330231 Zinc → 52.2462 ADP + 52.2462 H+ + 52.242 Phosphate + 0.749462 Diphosphate | cytosol | - | - | -
CYSS2 | O-Acetyl-L-serine + Thiosulfate → Acetate + S-Sulfo-L-cysteine | cytosol | 2.5.1.47 | WP_029214642.1 | -
CYSTS_2: Cystathionine b synthase | L-Homocysteine + L-Serine → H2O + L Cystathionine | cytosol | - | - | -
CYSTGL_1: Cystathionine g lyase | H2O + L Cystathionine → 2-Oxobutanoate + L-Cysteine + Ammonium | cytosol | - | WP_026369624.1 | -
CYSLY3: Cysteine lyase (nadph) | L-Cysteine + H+ + NADPH → L-Alanine + Hydrogen sulfide + NADP+ | cytosol | - | WP_026370464.1 | -
ECOAH5_2: 3 hydroxyacyl CoA dehydratase  3 hydroxydodecanoyl CoA | (S)-3-Hydroxydodecanoyl-CoA ⇌ H2O + Trans Dodec 2 enoyl CoA | cytosol | - | - | -
HACD1_2: 3 hydroxyacyl CoA dehydrogenase  acetoacetyl CoA | Acetoacetyl-CoA + H+ + NADH ⇌ NAD+ + S 3 Hydroxybutyryl CoA | cytosol | - | WP_026369211.1 or WP_029215609.1 | -
ECOAH1_2: 3 hydroxyacyl CoA dehydratase  3 hydroxybutanoyl CoA | S 3 Hydroxybutyryl CoA ⇌ Crotonoyl-CoA + H2O | cytosol | - | - | -
ICH: IMP cyclohydrolase | 5-Formamido-1-(5-phospho-D-ribosyl)imidazole-4-carboxamide → H2O + IMP | cytosol | 3.5.4.10 | WP_029215323.1 | -
KARA1i: Acetohydroxy acid isomeroreductase | (S)-2-Acetolactate + H+ + NADPH → (R)-2,3-Dihydroxy-3-methylbutanoate + NADP+ | cytosol | 1.1.1.86 | WP_026370669.1 | -
KAT2: 3-ketoacyl-CoA thiolase | 3-Oxohexanoyl-CoA + CoA → Acetyl-CoA + Butanoyl-CoA | cytosol | 2.3.1.9 | WP_029215149.1 | -
HMGCOASi: Hydroxymethylglutaryl CoA synthase (ir) | Acetoacetyl-CoA + Acetyl-CoA + H2O → CoA + H+ + Hydroxymethylglutaryl CoA | cytosol | 2.3.3.10 | WP_026369660.1 | -
HMGCOARi: Hydroxymethylglutaryl CoA reductase (ir) | 2 H+ + 2 NADPH + Hydroxymethylglutaryl CoA → CoA + 2 NADP+ + R Mevalonate | cytosol | 1.1.1.34 | WP_029215487.1 | -
KAT3: 3-ketoacyl-CoA thiolase | 3-Oxooctanoyl-CoA + CoA → Acetyl-CoA + Hexanoyl-CoA (n-C6:0CoA) | cytosol | 2.3.1.9 | WP_029215149.1 | -
KAT4: 3-ketoacyl-CoA thiolase | 3-Oxodecanoyl-CoA + CoA → Acetyl-CoA + Octanoyl-CoA (n-C8:0CoA) | cytosol | 2.3.1.9 | WP_029215149.1 | -
KAT5: 3-ketoacyl-CoA thiolase | 3-Oxododecanoyl-CoA + CoA → Acetyl-CoA + Decanoyl-CoA (n-C10:0CoA) | cytosol | 2.3.1.9 | WP_029215149.1 | -
KAT6: 3-ketoacyl-CoA thiolase | 3-Oxotetradecanoyl-CoA + CoA → Acetyl-CoA + Dodecanoyl-CoA (n-C12:0CoA) | cytosol | 2.3.1.9 | WP_029215149.1 | -
KAT7: 3-ketoacyl-CoA thiolase | 3-Oxohexadecanoyl-CoA + CoA → Acetyl-CoA + Tetradecanoyl-CoA (n-C14:0CoA) | cytosol | 2.3.1.9 | WP_029215149.1 | -
NCTPPRT: Nicotinate phosphoribosyltransferase | Nicotinate D-ribonucleotide + Diphosphate ⇌ H+ + Nicotinate + 5-Phospho-alpha-D-ribose 1-diphosphate | cytosol | - | WP_029215560.1 | -
PGK_1: Phosphoglycerate kinase | 3-Phospho-D-glyceroyl phosphate + ADP ⇌ 3-Phospho-D-glycerate + ATP | cytosol | - | WP_026369670.1 | -
PGM_1: Phosphoglycerate mutase | 3-Phospho-D-glycerate ⇌ D-Glycerate 2-phosphate | cytosol | 5.4.2.12 | WP_026369724.1 or WP_026370972.1 | -

Genes: WP_026370289.1, WP_026370464.1, WP_029214642.1, WP_026369624.1, WP_026369211.1, WP_029215609.1, WP_029215487.1, WP_026369660.1, WP_029215323.1, WP_026370669.1, WP_029215149.1, WP_029215560.1, WP_026369670.1, WP_026369724.1, WP_026370972.1